Thiamine diphosphate biosynthesis in Mycolicibacterium iranicum

Class: Cofactor biosynthesis. Proteins placed by automatic annotation (unreviewed entries).

Sub-pathway: 4-amino-2-methyl-5-diphosphomethylpyrimidine from 5-amino-1-(5-phospho-D-ribosyl)imidazole
Step 2 of 3: hydroxymethylpyrimidine kinase (EC 2.7.1.49); phosphooxymethylpyrimidine kinase (EC 2.7.4.7). Genes: FHR72_000801 (A0A839PYW0), FHR72_004282 (A0A839Q9E2)
  4-amino-5-hydroxymethyl-2-methylpyrimidine + ATP = 4-amino-2-methyl-5-(phosphooxymethyl)pyrimidine + ADP + H(+) [RHEA:23096]
  4-amino-2-methyl-5-(phosphooxymethyl)pyrimidine + ATP = 4-amino-2-methyl-5-(diphosphooxymethyl)pyrimidine + ADP [RHEA:19893]

Sub-pathway: thiamine phosphate from 4-amino-2-methyl-5-diphosphomethylpyrimidine and 4-methyl-5-(2-phosphoethyl)-thiazole
Step 1 of 1: thiamine phosphate synthase (EC 2.5.1.3). Genes: thiE (FHR72_000785, A0A839Q7X4)
  4-methyl-5-(2-phosphooxyethyl)-thiazole + 4-amino-2-methyl-5-(diphosphooxymethyl)pyrimidine + H(+) = thiamine phosphate + diphosphate [RHEA:22328]
  2-[(2R,5Z)-2-carboxy-4-methylthiazol-5(2H)-ylidene]ethyl phosphate + 4-amino-2-methyl-5-(diphosphooxymethyl)pyrimidine + 2 H(+) = thiamine phosphate + CO2 + diphosphate [RHEA:47844]
  2-(2-carboxy-4-methylthiazol-5-yl)ethyl phosphate + 4-amino-2-methyl-5-(diphosphooxymethyl)pyrimidine + 2 H(+) = thiamine phosphate + CO2 + diphosphate [RHEA:47848]

Sub-pathway: thiamine diphosphate from thiamine phosphate
Step 1 of 1: thiamine-phosphate kinase (EC 2.7.4.16). Genes: thiL (FHR72_002957, A0A839QDX2)
  thiamine phosphate + ATP = thiamine diphosphate + ADP [RHEA:15913]

Not placed at a step:
Member: glycine oxidase (EC 1.4.3.19). Genes: FHR72_000786 (A0A839Q1M4)
  glycine + O2 + H2O = glyoxylate + H2O2 + NH4(+) [RHEA:11532]
Member: phosphomethylpyrimidine synthase (EC 4.1.99.17). Genes: thiC (FHR72_000802, A0A839Q0N7)
  5-amino-1-(5-phospho-beta-D-ribosyl)imidazole + S-adenosyl-L-methionine = 4-amino-2-methyl-5-(phosphooxymethyl)pyrimidine + CO + 5'-deoxyadenosine + formate + L-methionine + 3 H(+) [RHEA:24840]
Member: thiazole synthase (EC 2.8.1.10). Genes: thiG (FHR72_000788, A0A839Q4L9)
  [ThiS sulfur-carrier protein]-C-terminal-Gly-aminoethanethioate + 2-iminoacetate + 1-deoxy-D-xylulose 5-phosphate = [ThiS sulfur-carrier protein]-C-terminal Gly-Gly + 2-[(2R,5Z)-2-carboxy-4-methylthiazol-5(2H)-ylidene]ethyl phosphate + 2 H2O + H(+) [RHEA:26297]
Member: aminopyrimidine aminohydrolase (EC 3.5.99.2). Genes: FHR72_005199 (A0A839QC37), FHR72_004246 (A0A839QHQ3)
  4-amino-5-aminomethyl-2-methylpyrimidine + H2O = 4-amino-5-hydroxymethyl-2-methylpyrimidine + NH4(+) [RHEA:31799]
  thiamine + H2O = 5-(2-hydroxyethyl)-4-methylthiazole + 4-amino-5-hydroxymethyl-2-methylpyrimidine + H(+) [RHEA:17509]
